AGORA2 Eggerthella lenta Valencia: Pentose and glucuronate interconversions
Organism: Eggerthella lenta Valencia
5 reactions and 30 genes.

1. D-Arabinonate hydro-lyase
   D-Arabinonate <-> 2-Dehydro-3-deoxy-D-xylonate + H2O  (cytosol)
   Genes: Eggerthella_lenta_Valencia.CDS.3122 or Eggerthella_lenta_Valencia.CDS.3122_CDS

2. L-arabinitol:NADP oxidoreductase, EC 1.1.1.21
   L-arabinitol + NADP+ <-> L-arabinose + H+ + NADPH  (cytosol)
   Genes: Eggerthella_lenta_Valencia.CDS.1212 or Eggerthella_lenta_Valencia.CDS.1212_CDS

3. UDP galactose:undecaprenyl-phosphate galactose phosphotransferase
   Undecaprenyl phosphate + UDP-D-galactose(2-) <-> alpha-D-Galactosyl-diphosphoundecaprenol + UMP  (cytosol)
   Genes: Eggerthella_lenta_Valencia.CDS.2490 or Eggerthella_lenta_Valencia.CDS.3034_CDS or Eggerthella_lenta_Valencia.CDS.2378 or Eggerthella_lenta_Valencia.CDS.3150_CDS or Eggerthella_lenta_Valencia.CDS.2787_CDS or Eggerthella_lenta_Valencia.CDS.1373_CDS or Eggerthella_lenta_Valencia.CDS.2490_CDS or Eggerthella_lenta_Valencia.CDS.1373 or Eggerthella_lenta_Valencia.CDS.2378_CDS or Eggerthella_lenta_Valencia.CDS.3150 or Eggerthella_lenta_Valencia.CDS.3151 or Eggerthella_lenta_Valencia.CDS.3034 or Eggerthella_lenta_Valencia.CDS.3151_CDS or Eggerthella_lenta_Valencia.CDS.2844_CDS or Eggerthella_lenta_Valencia.CDS.2844 or Eggerthella_lenta_Valencia.CDS.2787

4. UDPglucoseNAD+ oxidoreductase, EC 1.1.1.22
   H2O + 2 NAD+ + UDPglucose <-> 3 H+ + 2 NADH + UDP-D-glucuronate  (cytosol)
   Genes: Eggerthella_lenta_Valencia.CDS.2875_CDS or Eggerthella_lenta_Valencia.CDS.3154_CDS or Eggerthella_lenta_Valencia.CDS.3154 or Eggerthella_lenta_Valencia.CDS.1354_CDS or Eggerthella_lenta_Valencia.CDS.2875 or Eggerthella_lenta_Valencia.CDS.1354 or Eggerthella_lenta_Valencia.CDS.2842_CDS or Eggerthella_lenta_Valencia.CDS.2842

5. xylose isomerase, EC 5.3.1.5
   aldehydo-D-xylose <-> D-xylulose  (cytosol)
   Genes: Eggerthella_lenta_Valencia.CDS.2852 or Eggerthella_lenta_Valencia.CDS.2852_CDS